GPCR downstream signalling

Organism: Plasmodium falciparum
Source: Reactome R-PFA-388396; GO: G protein-coupled receptor signaling pathway (GO:0007186)

Inferred computationally, by protein orthology, from the curated human pathway; names of forms and residue numbers follow that pathway's proteins.

Part of: Signaling by GPCR
Child pathways:
- G alpha (s) signalling events
- G alpha (q) signalling events
- G alpha (i) signalling events

Evidence (PubMed): 9417641, 19935667, 18488142, 12058044, 13679574, 18240029, 18515421, 18434541, 12040175, 15251227

Participating genes (sub-pathways included) (15): PDEalpha, PDEbeta, PDEdelta, PDEgamma, PF3D7_0403800, PF3D7_0630100, PF3D7_0724000, PF3D7_0728700, PF3D7_0805000, PF3D7_0930500, PF3D7_0934800, PF3D7_1120400, PF3D7_1471400, PKG, Q7KQK0